CTP biosynthesis via de novo pathway in Bifidobacterium apri

Class: Pyrimidine metabolism. Proteins placed by automatic annotation (unreviewed entries).

Sub-pathway: UDP from UMP (UMPK route)
Step 1 of 1: UMP kinase (EC 2.7.4.22). Genes: pyrH (DSM100238_1522, A0A6A2W0U9)
  UMP + ATP = UDP + ADP [RHEA:24400]

Sub-pathway: CTP from UDP
Step 2 of 2: CTP synthase (glutamine hydrolyzing) (EC 6.3.4.2). Genes: pyrG (DSM100238_1476, A0A6A2V6S8)
  UTP + L-glutamine + ATP + H2O = CTP + L-glutamate + ADP + phosphate + 2 H(+) [RHEA:26426]
  UTP + NH4(+) + ATP = CTP + ADP + phosphate + 2 H(+) [RHEA:16597]
  L-glutamine + H2O = L-glutamate + NH4(+) [RHEA:15889]
